mTOR signaling pathway - Phascolarctos cinereus (koala)
KEGG pathway pcw04150
Organism: Phascolarctos cinereus (koala) (Eukaryotes > Animals > Mammals > other Metatheria)
Derived from the reference map by orthology, which does not show that the pathway is active here.
Class: Environmental Information Processing > Signal transduction

## Interactions and regulation (reference wiring, genes placed by orthology)
- L-Leucine inhibits SESN2.
- SESN2 inhibits MIOS group (MIOS, SEH1L, WDR24, WDR59, SEC13).
- MIOS group inhibits DEPDC5/NPRL2/NPRL3.
- DEPDC5/NPRL2/NPRL3 inhibits 110202682 [RRAGA_B].
- 110202682 [RRAGA_B] binds RRAGD/RRAGC.
- L-Arginine inhibits CASTOR1.
- CASTOR1 inhibits MIOS group.
- CASTOR1 binds CASTOR2.
- SLC7A5 binds SLC3A2.
- AMP activates PRKAA2/PRKAA1.
- PRKAA2/PRKAA1 activates the complex of TSC1/TSC2 + TBC1D7 by phosphorylation.
- PRKAA2/PRKAA1 inhibits MTOR by phosphorylation.
- The complex of TSC1/TSC2 + TBC1D7 inhibits RHEB.
- RHEB activates MTOR.
- MTOR binds MLST8, TELO2, RPTOR and TTI1.
- MTOR activates CLIP1, GRB10, LPIN2/LPIN3/LPIN1 and RPS6KB2/RPS6KB1 by phosphorylation.
- MTOR inhibits ULK1/ULK2 and EIF4EBP1 by phosphorylation.
- TELO2 binds TTI1.
- EIF4EBP1 inhibits EIF4E1B/EIF4E2/EIF4E.
- RPS6KB2/RPS6KB1 activates EIF4B and RPS6 by phosphorylation.
- The complex of STK11 + STRADA/STRADB + CAB39/CAB39L activates PRKAA2/PRKAA1 by phosphorylation.
- SLC38A9 activates LAMTOR1 group (LAMTOR1, LAMTOR2, LAMTOR3, LAMTOR4, LAMTOR5).
- LAMTOR1 group activates the complex of 110202682 [RRAGA_B] + RRAGD/RRAGC.
- The complex of 110202682 [RRAGA_B] + RRAGD/RRAGC activates MTOR.
- ATP6V1A group (ATP6V1A, ATP6V1B2, ATP6V1B1, ATP6V1C1, ATP6V1C2, ATP6V1D, ATP6V1E1, ATP6V1F, ATP6V1G3, ATP6V1G2, ATP6V1G1, ATP6V1H) activates LAMTOR1 group.
- FNIP1/FNIP2 binds FLCN.
- The complex of FLCN + FNIP1/FNIP2 activates the complex of 110202682 [RRAGA_B] + RRAGD/RRAGC.
- SKP2 inhibits 110202682 [RRAGA_B] by ubiquitination.
- RNF152 inhibits 110202682 [RRAGA_B] by ubiquitination.
- WNT1 group (WNT1, WNT2, WNT2B, WNT3, WNT3A, WNT4, WNT5A, WNT5B, WNT6, WNT7B, WNT7A, WNT8B, WNT8A, WNT9B, WNT9A, WNT10B, WNT10A, WNT11, WNT16) activates the complex of FZD7 group (FZD7, FZD1, FZD2, FZD3, FZD4, FZD8, FZD5, FZD6, FZD10, FZD9) + LRP5/LRP6.
- The complex of FZD7 group + LRP5/LRP6 activates DVL2/DVL1/DVL3.
- DVL2/DVL1/DVL3 inhibits GSK3B.
- GSK3B activates the complex of TSC1/TSC2 + TBC1D7 by phosphorylation.
- TNF activates TNFRSF1A.
- TNFRSF1A activates IKBKB.
- IKBKB inhibits the complex of TSC1/TSC2 + TBC1D7 by phosphorylation.
- FZD7 group binds LRP5/LRP6.
- DDIT4 activates the complex of TSC1/TSC2 + TBC1D7.
- DEPTOR inhibits MTOR.
- PTEN inhibits Phosphatidylinositol-3,4,5-trisphosphate by phosphorylation.
- Phosphatidylinositol-3,4,5-trisphosphate activates PDPK1.
- PDPK1 activates AKT2/AKT1/AKT3 by phosphorylation.
- AKT2/AKT1/AKT3 activates CHUK.
- AKT2/AKT1/AKT3 inhibits AKT1S1 and the complex of TSC1/TSC2 + TBC1D7 by phosphorylation.
- AKT1S1 inhibits RPTOR and MTOR.
- CHUK activates MTOR by phosphorylation.
- MTOR binds RICTOR.
- MTOR activates RHOA/110209670 [RHOA], PRKCA/PRKCB/PRKCG and SGK1 by phosphorylation.
- RICTOR binds MAPKAP1 and PRR5L.
- IGF1/INS activates IGF1R/INSR.
- IGF1R/INSR activates GRB2 and IRS1.
- GRB2 activates SOS1/SOS2.
- SOS1/SOS2 activates HRAS group (HRAS, KRAS, NRAS, 110202309 [NRAS], 110203410 [NRAS], 110203411 [NRAS]).
- HRAS group activates BRAF/RAF1.
- BRAF/RAF1 activates MAP2K1/MAP2K2 by phosphorylation.
- MAP2K1/MAP2K2 activates MAPK1/MAPK3 by phosphorylation.
- MAPK1/MAPK3 activates RPS6KA6 group (RPS6KA6, RPS6KA2, RPS6KA1, RPS6KA3) by phosphorylation.
- MAPK1/MAPK3 inhibits the complex of TSC1/TSC2 + TBC1D7 by phosphorylation.
- RPS6KA6 group inhibits the complex of TSC1/TSC2 + TBC1D7 by phosphorylation.
- IRS1 activates PIK3CD group (PIK3CD, PIK3CA, PIK3CB, PIK3R3, PIK3R1, PIK3R2) by phosphorylation.
- PIK3CD group activates Phosphatidylinositol-3,4,5-trisphosphate.
- PIK3CD group activates MTOR by phosphorylation.
- GRB10 inhibits IGF1R/INSR.
- RPS6KB2/RPS6KB1 inhibits IRS1 by phosphorylation.

## Genes
- WNT2 (110200646): wingless-type MMTV integration site family, member 2 [K00182]
- WNT2B (110218849): wingless-type MMTV integration site family, member 2 [K00182]
- WNT3 (110215655): wingless-type MMTV integration site family, member 3 [K00312]
- WNT3A (110217050): wingless-type MMTV integration site family, member 3 [K00312]
- WNT4 (110206034): wingless-type MMTV integration site family, member 4 [K00408]
- WNT5A (110197037): wingless-type MMTV integration site family, member 5 [K00444]
- WNT5B (110218688): wingless-type MMTV integration site family, member 5 [K00444]
- WNT6 (110219493): wingless-type MMTV integration site family, member 6 [K00445]
- WNT7B (110201658): wingless-type MMTV integration site family, member 7 [K00572]
- WNT7A (110204974): wingless-type MMTV integration site family, member 7 [K00572]
- WNT8B (110213976): wingless-type MMTV integration site family, member 8 [K00714]
- WNT8A (110220834): wingless-type MMTV integration site family, member 8 [K00714]
- PIK3CD (110199476): phosphatidylinositol 4,5-bisphosphate 3-kinase catalytic subunit delta isoform [K00922; EC 2.7.1.153]
- PIK3CA (110204454): phosphatidylinositol 4,5-bisphosphate 3-kinase catalytic subunit alpha isoform [K00922; EC 2.7.1.153]
- PIK3CB (110208219): phosphatidylinositol 4,5-bisphosphate 3-kinase catalytic subunit beta isoform isoform X1 [K00922; EC 2.7.1.153]
- WNT9B (110215901): wingless-type MMTV integration site family, member 9 [K01064]
- WNT9A (110217115): wingless-type MMTV integration site family, member 9 [K01064]
- PTEN (110199935): phosphatidylinositol 3,4,5-trisphosphate 3-phosphatase and dual-specificity protein phosphatase PTEN [K01110; EC 3.1.3.16, 3.1.3.48, 3.1.3.67]
- WNT10B (110194132): wingless-type MMTV integration site family, member 10 [K01357]
- WNT10A (110219504): wingless-type MMTV integration site family, member 10 [K01357]
- WNT11 (110210555): wingless-type MMTV integration site family, member 11 [K01384]
- WNT16 (110194197): LOW QUALITY PROTEIN: protein Wnt-16 [K01558]
- ATP6V1H (110221361): V-type proton ATPase subunit H isoform X1 [K02144]
- ATP6V1A (110222274): LOW QUALITY PROTEIN: V-type proton ATPase catalytic subunit A [K02145; EC 7.1.2.2]
- ATP6V1B2 (110196393): V-type proton ATPase subunit B, brain isoform [K02147]
- ATP6V1B1 (110218379): V-type proton ATPase subunit B, kidney isoform [K02147]
- ATP6V1C1 (110196447): V-type proton ATPase subunit C 1 [K02148]
- ATP6V1C2 (110212619): LOW QUALITY PROTEIN: V-type proton ATPase subunit C 2 [K02148]
- ATP6V1D (110220600): V-type proton ATPase subunit D [K02149]
- ATP6V1E1 (110218717): V-type proton ATPase subunit E 1 [K02150]
- ATP6V1F (110219229): LOW QUALITY PROTEIN: V-type proton ATPase subunit F [K02151]
- ATP6V1G3 (110197695): V-type proton ATPase subunit G 3 [K02152]
- ATP6V1G2 (110199297): V-type proton ATPase subunit G 2 isoform X1 [K02152]
- ATP6V1G1 (110211372): V-type proton ATPase subunit G 1 [K02152]
- FZD2 (110215876): frizzled-2 [K02235]
- FZD3 (110209939): frizzled-3 [K02329]
- DVL2 (110194377): segment polarity protein dishevelled [K02353]
- DVL1 (110200942): segment polarity protein dishevelled [K02353]
- DVL3 (110221223): segment polarity protein dishevelled [K02353]
- FZD4 (110213396): LOW QUALITY PROTEIN: frizzled-4 [K02354]
- FZD8 (110211232): LOW QUALITY PROTEIN: frizzled-8 [K02375]
- FZD5 (110223273): frizzled-5 [K02375]
- FZD6 (110196460): LOW QUALITY PROTEIN: frizzled-6 [K02376]
- FZD7 (110196982): frizzled-7 isoform X1 [K02432]
- FZD1 (110209166): frizzled-1 [K02432]
- PIK3R3 (110209293): phosphatidylinositol 3-kinase regulatory subunit gamma [K02649]
- PIK3R1 (110216530): phosphatidylinositol 3-kinase regulatory subunit alpha isoform X1 [K02649]
- PIK3R2 (110223395): phosphatidylinositol 3-kinase regulatory subunit beta [K02649]
- PRKCA (110218307): protein kinase C alpha type [K02677; EC 2.7.11.13]
- HRAS (110202954): GTPase HRas isoform X1 [K02833]
- FZD10 (110220365): frizzled-10 [K02842]
- FZD9 (110221341): frizzled-9 [K02842]
- RPS6 (110194823): 40S ribosomal protein S6 [K02991]
- LRP5 (110195386): low density lipoprotein receptor-related protein 5/6 [K03068]
- LRP6 (110218690): low density lipoprotein receptor-related protein 5/6 [K03068]
- GSK3B (110208073): glycogen synthase kinase-3 beta isoform X1 [K03083; EC 2.7.11.26]
- SOS1 (110201388): LOW QUALITY PROTEIN: son of sevenless homolog 1 [K03099]
- SOS2 (110211774): son of sevenless homolog 2 [K03099]
- TNF (110199397): tumor necrosis factor [K03156]
- TNFRSF1A (110213819): tumor necrosis factor receptor superfamily member 1A [K03158]
- WNT1 (110194136): wingless-type MMTV integration site family, member 1 [K03209]
- EIF4B (110193996): eukaryotic translation initiation factor 4B isoform X1 [K03258]
- EIF4E1B (110216814): eukaryotic translation initiation factor 4E type 1B [K03259]
- EIF4E2 (110221208): eukaryotic translation initiation factor 4E type 2 isoform X1 [K03259]
- EIF4E (110223042): eukaryotic translation initiation factor 4E [K03259]
- SKP2 (110214774): S-phase kinase-associated protein 2 isoform X1 [K03875]
- GRB2 (110219266): growth factor receptor-bound protein 2 [K04364]
- BRAF (110216339): serine/threonine-protein kinase B-raf isoform X1 [K04365; EC 2.7.11.1]
- RAF1 (110204892): RAF proto-oncogene serine/threonine-protein kinase isoform X1 [K04366; EC 2.7.11.1]
- MAP2K1 (110205943): dual specificity mitogen-activated protein kinase kinase 1 [K04368; EC 2.7.12.2]
- MAP2K2 (110197417): dual specificity mitogen-activated protein kinase kinase 2 [K04369; EC 2.7.12.2]
- LAMTOR3 (110209675): ragulator complex protein LAMTOR3 [K04370]
- MAPK1 (110215167): LOW QUALITY PROTEIN: mitogen-activated protein kinase 1 [K04371; EC 2.7.11.24]
- MAPK3 (110221918): mitogen-activated protein kinase 3 [K04371; EC 2.7.11.24]
- RPS6KA6 (110193026): ribosomal protein S6 kinase alpha-1/2/3/6 [K04373; EC 2.7.11.1]
- RPS6KA2 (110196925): ribosomal protein S6 kinase alpha-1/2/3/6 [K04373; EC 2.7.11.1]
- RPS6KA1 (110206130): ribosomal protein S6 kinase alpha-1/2/3/6 [K04373; EC 2.7.11.1]
- RPS6KA3 (110210833): ribosomal protein S6 kinase alpha-1/2/3/6 [K04373; EC 2.7.11.1]
- AKT2 (110202713): RAC-beta serine/threonine-protein kinase [K04456; EC 2.7.11.1]
- AKT1 (110203042): LOW QUALITY PROTEIN: RAC-alpha serine/threonine-protein kinase [K04456; EC 2.7.11.1]
- AKT3 (110205475): RAC-gamma serine/threonine-protein kinase isoform X1 [K04456; EC 2.7.11.1]
- CHUK (110213919): inhibitor of nuclear factor kappa-B kinase subunit alpha isoform X1 [K04467; EC 2.7.11.10]
- 110209670: transforming protein RhoA-like isoform X1 [K04513]
- RHOA (110216905): transforming protein RhoA [K04513]
- INS (110197190): insulin [K04526]
- INSR (110203364): insulin receptor isoform X1 [K04527; EC 2.7.10.1]
- RPS6KB2 (110195494): ribosomal protein S6 kinase beta-2 isoform X1 [K04688; EC 2.7.11.1]
- RPS6KB1 (110212045): ribosomal protein S6 kinase beta-1 isoform X1 [K04688; EC 2.7.11.1]
- IGF1R (110192705): insulin-like growth factor 1 receptor [K05087; EC 2.7.10.1]
- IGF1 (110205653): insulin-like growth factor I isoform X1 [K05459]
- PDPK1 (110221981): 3-phosphoinositide-dependent protein kinase 1 isoform X1 [K06276; EC 2.7.11.1]
- SLC3A2 (110195303): 4F2 cell-surface antigen heavy chain isoform X1 [K06519]
- PRKAA2 (110201331): 5'-AMP-activated protein kinase catalytic subunit alpha-2 isoform X1 [K07198; EC 2.7.11.31]
- PRKAA1 (110215066): 5'-AMP-activated protein kinase catalytic subunit alpha-1 [K07198; EC 2.7.11.31]
- MTOR (110199207): LOW QUALITY PROTEIN: serine/threonine-protein kinase mTOR [K07203; EC 2.7.11.1]
- RPTOR (110218186): regulatory-associated protein of mTOR isoform X1 [K07204]
- EIF4EBP1 (110207589): eukaryotic translation initiation factor 4E-binding protein 1 [K07205]
- TSC1 (110198888): hamartin [K07206]
- TSC2 (110221953): LOW QUALITY PROTEIN: tuberin [K07207]
- RHEB (110201965): GTP-binding protein Rheb [K07208]
- IKBKB (110196387): inhibitor of nuclear factor kappa-B kinase subunit beta isoform X1 [K07209; EC 2.7.11.10]
- STK11 (110223520): serine/threonine-protein kinase STK11 isoform X1 [K07298; EC 2.7.11.1]
- KRAS (110193352): GTPase KRas isoform X1 [K07827]
- 110202309: GTPase HRas-like [K07828]
- 110203410: GTPase NRas-like [K07828]
- 110203411: GTPase HRas-like [K07828]
- NRAS (110219182): GTPase NRas [K07828]
- MLST8 (110221943): target of rapamycin complex subunit LST8 [K08266]
- RICTOR (110214941): rapamycin-insensitive companion of mTOR [K08267]
- ULK2 (110222180): serine/threonine-protein kinase ULK2 [K08269; EC 2.7.11.1]
- DDIT4 (110203666): DNA damage-inducible transcript 4 protein [K08270]
- STRADA (110215778): STE20-related kinase adapter protein alpha [K08271]
- CAB39 (110198020): calcium binding protein 39 [K08272]
- CAB39L (110213412): calcium binding protein 39 [K08272]
- FLCN (110194783): folliculin [K09594]
- CLIP1 (110196859): CAP-Gly domain-containing linker protein 1 isoform X1 [K10421]
- TELO2 (110221908): LOW QUALITY PROTEIN: telomere length regulation protein TEL2 homolog [K11137]
- SGK1 (110208905): serine/threonine-protein kinase Sgk1 isoform X1 [K13302; EC 2.7.11.1]
- SLC7A5 (110210321): large neutral amino acids transporter small subunit 1 [K13780]
- SEC13 (110204868): protein transport protein SEC13 [K14004]
- SEH1L (110207802): nucleoporin SEH1 [K14299]
- SLC38A9 (110215635): LOW QUALITY PROTEIN: sodium-coupled neutral amino acid transporter 9 [K14995]
- RNF152 (110214698): E3 ubiquitin-protein ligase RNF152 [K15705; EC 2.3.2.27]
- LPIN2 (110197060): phosphatidate phosphatase LPIN2 isoform X1 [K15728; EC 3.1.3.4]
- LPIN3 (110216863): phosphatidate phosphatase LPIN3 isoform X1 [K15728; EC 3.1.3.4]
- LPIN1 (110222628): LOW QUALITY PROTEIN: phosphatidate phosphatase LPIN1 [K15728; EC 3.1.3.4]
- IRS1 (110200253): insulin receptor substrate 1 [K16172]
- AKT1S1 (110219791): proline-rich AKT1 substrate 1 [K16184]
- 110202682: Ras-related GTP-binding protein A/B [K16185]
- RRAGD (110192039): Ras-related GTP-binding protein C/D [K16186]
- RRAGC (110206324): Ras-related GTP-binding protein C/D [K16186]
- LAMTOR5 (110218469): ragulator complex protein LAMTOR5 [K16344]
- STRADB (110197055): STE20-related kinase adapter protein beta [K17532]
- PRKCB (110214622): protein kinase C beta type isoform X1 [K19662; EC 2.7.11.13]
- PRKCG (110220182): LOW QUALITY PROTEIN: protein kinase C gamma type [K19663; EC 2.7.11.13]
- GRB10 (110205000): growth factor receptor-bound protein 10 [K20064]
- SESN2 (110206170): sestrin-2 [K20394]
- TBC1D7 (110192017): TBC1 domain family member 7 [K20396]
- LAMTOR1 (110195212): ragulator complex protein LAMTOR1 [K20397]
- LAMTOR2 (110211933): ragulator complex protein LAMTOR2 [K20398]
- LAMTOR4 (110202804): ragulator complex protein LAMTOR4 [K20399]
- FNIP1 (110211713): folliculin-interacting protein 1 [K20400]
- FNIP2 (110213629): folliculin-interacting protein 2 [K20401]
- DEPTOR (110203558): DEP domain-containing mTOR-interacting protein [K20402]
- TTI1 (110211443): TELO2-interacting protein 1 homolog [K20403]
- DEPDC5 (110215192): SEA/GATOR complex protein SEA1/DEPDC5 [K20404]
- NPRL2 (110217122): nitrogen permease regulator 2 [K20405]
- NPRL3 (110221894): nitrogen permease regulator 3 [K20406]
- MIOS (110217597): SEA/GATOR complex protein SEA4/MIOS [K20407]
- WDR24 (110221998): SEA/GATOR complex protein SEA2/WDR24 [K20408]
- WDR59 (110192452): SEA/GATOR complex protein SEA3/WDR59 [K20409]
- MAPKAP1 (110194937): target of rapamycin complex 2 subunit MAPKAP1/AVO1 [K20410]
- PRR5L (110192621): proline-rich protein 5 [K20411]
- ULK1 (110220320): serine/threonine-protein kinase ULK1 [K21357; EC 2.7.11.1]
- CASTOR1 (110215252): cytosolic arginine sensor for mTORC1 subunit 1 [K23080]
- CASTOR2 (110221209): cytosolic arginine sensor for mTORC1 subunit 2 [K23081]
